HSF2BP: predicted functional interactions
Reactome functional interaction network. Organism: Homo sapiens.

- HSF2BP has a predicted functional interaction (classifier score) with BRCA2 (0.91), RAD51 (0.91).